EMBL GEMs Catenovulum maritimum Q1: Reactions with no subsystem
Organism: Catenovulum maritimum Q1
15 reactions and 10 genes.

- Arsenate + Reduced thioredoxin -> Arsenite + H2O + Oxidized thioredoxin in the cytosol. Arsenate reductase (thioredoxin) (EC 1.20.4.4), encoded by WP_048688307.1.
- Glutaredoxin (oxidized) + 2 Reduced glutathione -> Glutaredoxin (reduced) + Oxidized glutathione in the cytosol. Glutaredoxin reductase (EC 1.8.4.2), encoded by WP_048690304.1 or WP_048691505.1 or WP_048693652.1.
- 2 Reduced glutathione + S-Sulfo-L-cysteine <-> L-Cysteine + Oxidized glutathione + H+ + Sulfite in the cytosol. SCYSSL, no gene assigned.
- 0.000215957 10-Formyltetrahydrofolate + 0.497466 L-Alanine + 0.000215957 S-Adenosyl-L-methionine + 0.286451 L-Arginine + 0.233442 L-Asparagine + 0.233442 L-Aspartate + 52.4155 ATP + 0.00504062 Calcium + 0.00504062 Chloride + 0.000557809 CoA + 9.68419e-05 Co2+ + 0.129292 CTP + 0.000686609 Cu2+ + 0.0886878 L-Cysteine + 0.0253397 DATP + 0.0261638 DCTP + 0.0261638 DGTP + 0.0253397 DTTP + 0.000215957 FAD + 0.00650293 Fe2+ + 0.00756142 Fe3+ + 0.254849 L-Glutamine + 0.254849 L-Glutamate + 0.59329 Glycine + 0.208303 GTP + 47.0666 H2O + 0.0917461 L-Histidine + 0.281354 L-Isoleucine + 0.189029 Potassium + 0.436303 L-Leucine + 0.332324 L-Lysine + 0.148832 L-Methionine + 0.00840103 Magnesium + 0.000215957 5,10-Methylenetetrahydrofolate + 0.000669178 Mn2+ + 9.68419e-05 Menaquinol 8 + 0.00177318 NAD+ + 0.000432883 NADP+ + 0.179414 L-Phenylalanine + 0.214074 L-Proline + 0.000215957 Pyridoxal 5'-phosphate + 0.000215957 Riboflavin + 0.208977 L-Serine + 0.004201 Sulfate + 0.000215957 5,6,7,8-Tetrahydrofolate + 0.000215957 Thiamine diphosphate + 0.245675 L-Threonine + 0.0550478 L-Tryptophan + 0.133541 L-Tyrosine + 0.0968419 Undecaprenyl-diphospho-N-acetylmuramoyl-(N-acetylglucosamine)-L-ala-D-glu-meso-2,6-diaminopimeloyl-D-ala-D-ala + 0.139553 UTP + 0.409798 L-Valine + 0.000330231 Zinc -> 52.2462 ADP + 52.2462 H+ + 52.242 Phosphate + 0.749462 Diphosphate in the cytosol. Biomass reaction, no gene assigned.
- 4-Hydroxy-2-oxopentanoate -> Acetaldehyde + Pyruvate in the cytosol. HOPNTAL3 (EC 4.1.3.39), no gene assigned.
- H+ + NADH + Ammonium + Pyruvate -> L-Alanine + H2O + NAD+ in the cytosol. L-alanine dehydrogenase (EC 1.4.1.1), encoded by WP_048695237.1.
- (S)-2-Acetolactate + H+ + NADPH -> (R)-2,3-Dihydroxy-3-methylbutanoate + NADP+ in the cytosol. Acetohydroxy acid isomeroreductase (EC 1.1.1.86), encoded by WP_048691573.1.
- 3-Oxohexanoyl-CoA + CoA -> Acetyl-CoA + Butanoyl-CoA in the cytosol. 3-ketoacyl-CoA thiolase (EC 2.3.1.9), encoded by WP_048688659.1 or WP_048695104.1.
- 3-Oxooctanoyl-CoA + CoA -> Acetyl-CoA + Hexanoyl-CoA (n-C6:0CoA) in the cytosol. 3-ketoacyl-CoA thiolase (EC 2.3.1.9), encoded by WP_048688659.1 or WP_048695104.1.
- 3-Oxodecanoyl-CoA + CoA -> Acetyl-CoA + Octanoyl-CoA (n-C8:0CoA) in the cytosol. 3-ketoacyl-CoA thiolase (EC 2.3.1.9), encoded by WP_048688659.1 or WP_048695104.1.
- 3-Oxododecanoyl-CoA + CoA -> Acetyl-CoA + Decanoyl-CoA (n-C10:0CoA) in the cytosol. 3-ketoacyl-CoA thiolase (EC 2.3.1.9), encoded by WP_048688659.1 or WP_048695104.1.
- 3-Oxotetradecanoyl-CoA + CoA -> Acetyl-CoA + Dodecanoyl-CoA (n-C12:0CoA) in the cytosol. 3-ketoacyl-CoA thiolase (EC 2.3.1.9), encoded by WP_048688659.1 or WP_048695104.1.
- 3-Oxohexadecanoyl-CoA + CoA -> Acetyl-CoA + Tetradecanoyl-CoA (n-C14:0CoA) in the cytosol. 3-ketoacyl-CoA thiolase (EC 2.3.1.9), encoded by WP_048688659.1 or WP_048695104.1.
- L-Glutamate + N-Succinyl-2-L-amino-6-oxoheptanedioate -> 2-Oxoglutarate + N-Succinyl-LL-2,6-diaminoheptanedioate in the cytosol. Succinyldiaminopimelate transaminase (EC 2.6.1.17), encoded by WP_048692833.1.
- D-Fructose -> D-Glucose in the cytosol. Xylose isomerase (EC 5.3.1.5), encoded by WP_048692088.1.